Hormone signaling - Linepithema humile (Argentine ant)
KEGG pathway lhu04081
Organism: Linepithema humile (Argentine ant) (Eukaryotes > Animals > Insects > Hymenoptera)
The steps and any description are KEGG's general ones. This genome's genes are matched to them by orthology.
Class: Environmental Information Processing > Signaling molecules and interaction

Interactions and regulation (reference wiring, genes placed by orthology)
- CNMaR activates Galphaq group (Galphaq, Gbeta13F, Gbeta5, Ggamma1, Ggamma30A).
- Galphaq group activates Plc21C/105670772 [PLCB]/105674793 [PLCB].
- Urodilatin activates 105671037 [NPR1]/105671086 [NPR1].
- 105671037 [NPR1]/105671086 [NPR1] activates 3',5'-Cyclic GMP.
- 3',5'-Cyclic GMP activates for.
- Dh44-R1 activates Galphaq group, Galphai group (Galphai, Galphao, Gbeta13F, Gbeta5, Ggamma1, Ggamma30A) and Galphas group (Galphas, Gbeta13F, Gbeta5, Ggamma1, Ggamma30A).
- Galphas group activates Adcy2 group (Adcy2, Ac3, Adcy8, Ac13E, 105679715 [ADCY5]).
- Adcy2 group activates 3',5'-Cyclic AMP.
- 3',5'-Cyclic AMP activates 105670769 [PKA]/105679159 [PKA].
- Galphai group inhibits Adcy2 group.
- L-Noradrenaline/L-Adrenaline activates 105678048 [ADRB3].
- 105678048 [ADRB3] activates Galphas group and Galphai group.
- 105671542 [HCRTR2] activates Galphaq group and Galphas group.
- Dopamine activates Dop1, Dop2R and the complex of Dop1 + Dop2R.
- Dop2R activates Galphai group.
- Dop1 activates Galphas group.
- Dop1 activates Galphaq group.
- Dop1 binds Dop2R.
- Galphai group activates Nos.
- 105672450 [AVP] activates 105668722 [AVPR1A].
- 105668722 [AVPR1A] activates Galphas group.
- chico activates Pi3K92E/Pi3K21B.
- hop activates Stat92E.
- ETHR activates Galphas group and Galphaq group.
- 105674520 [CCKAR] activates Galphaq group and cta group (cta, Gbeta13F, Gbeta5, Ggamma1, Ggamma30A).
- cta group activates Rho1.
- Mad activates Med.
- Src64B activates Pi3K92E/Pi3K21B.
- 105674160 [PTH1R]/105679716 [PTH1R] activates Galphaq group and Galphas group.

Genes
- CNMaR (105675413): thyrotropin-releasing hormone receptor [K04282]
- Galphaq (105678955): guanine nucleotide-binding protein G(q) subunit alpha isoform X2 [K04634]
- Gbeta13F (105669814): guanine nucleotide-binding protein G(I)/G(S)/G(T) subunit beta-1 [K04536]
- Gbeta5 (105673669): guanine nucleotide-binding protein subunit beta-5 [K04539]
- Ggamma1 (105668664): guanine nucleotide-binding protein subunit gamma-1 [K04347]
- Ggamma30A (105677458): guanine nucleotide-binding protein subunit gamma-e [K04547]
- 105670772: 1-phosphatidylinositol 4,5-bisphosphate phosphodiesterase-like [K05858; EC 3.1.4.11]
- Plc21C (105671798): 1-phosphatidylinositol 4,5-bisphosphate phosphodiesterase classes I and II isoform X1 [K05858; EC 3.1.4.11]
- 105674793: 1-phosphatidylinositol 4,5-bisphosphate phosphodiesterase isoform X1 [K05858; EC 3.1.4.11]
- Galphas (105677705): guanine nucleotide-binding protein G(s) subunit alpha [K04632]
- Adcy2 (105670932): adenylate cyclase type 2 isoform X1 [K08042; EC 4.6.1.1]
- Ac3 (105678451): adenylate cyclase type 3 isoform X1 [K08043; EC 4.6.1.1]
- 105679715: adenylate cyclase type 6 isoform X1 [K08045; EC 4.6.1.1]
- Adcy8 (105672367): adenylyl cyclase 78C isoform X1 [K08048; EC 4.6.1.1]
- Ac13E (105677518): adenylate cyclase type 9 isoform X1 [K08049; EC 4.6.1.1]
- 105670769: cAMP-dependent protein kinase catalytic subunit 1 [K04345; EC 2.7.11.11]
- 105679159: cAMP-dependent protein kinase catalytic subunit beta-like [K04345; EC 2.7.11.11]
- Galphai (105676136): guanine nucleotide-binding protein G(i) subunit alpha [K04630]
- Galphao (105678675): guanine nucleotide-binding protein G(o) subunit alpha [K04534]
- Dh44-R1 (105670671): diuretic hormone receptor-like isoform X1 [K04578]
- 105671542: orexin receptor type 2-like [K04239]
- 105672450: oxytocin-neurophysin 1-like [K05242]
- 105668722: oxytocin receptor-like [K04226]
- hop (105677920): tyrosine-protein kinase JAK2 [K04447; EC 2.7.10.2]
- Stat92E (105672556): signal transducer and activator of transcription 5B isoform X1 [K11224]
- kar (105671919): monocarboxylate transporter 10 isoform X1 [K08187]
- Src64B (105679049): tyrosine-protein kinase Src64B isoform X1 [K05704; EC 2.7.10.2]
- 105674160: secretin receptor [K04585]
- 105679716: secretin receptor isoform X1 [K04585]
- 105671037: atrial natriuretic peptide receptor 1 isoform X1 [K12323; EC 4.6.1.2]
- 105671086: atrial natriuretic peptide receptor 1 isoform X3 [K12323; EC 4.6.1.2]
- for (105678094): cGMP-dependent protein kinase, isozyme 2 forms cD4/T1/T3A/T3B isoform X1 [K07376; EC 2.7.11.12]
- 105678048: beta-4C adrenergic receptor-like [K04143]
- Dop1 (105672441): dopamine receptor 1 isoform X2 [K04144]
- Dop2R (105671766): dopamine D2-like receptor isoform X1 [K04145]
- Nos (105675559): nitric oxide synthase, salivary gland [K13240; EC 1.14.13.39]
- chico (105679317): insulin receptor substrate 1 isoform X1 [K16172]
- Pi3K92E (105678402): phosphatidylinositol 4,5-bisphosphate 3-kinase catalytic subunit delta isoform [K00922; EC 2.7.1.153]
- Pi3K21B (105667777): uncharacterized protein Pi3K21B [K02649]
- ETHR (105676306): growth hormone secretagogue receptor type 1 isoform X2 [K04284]
- cta (105675078): guanine nucleotide-binding protein subunit alpha homolog [K04346]
- Rho1 (105676157): ras-like GTP-binding protein Rho1 isoform X2 [K04513]
- 105674520: cholecystokinin receptor type A-like isoform X1 [K04194]
- sax (105668812): activin receptor type-1 [K04675; EC 2.7.11.30]
- tkv (105677089): bone morphogenetic protein receptor type-1B [K13578; EC 2.7.11.30]
- Mad (105679859): protein mothers against dpp [K04676]
- Med (105675683): mothers against decapentaplegic homolog 4 isoform X1 [K04501]
- AdipoR (105672886): adiponectin receptor protein [K07297]
- Lkb1 (105678390): serine/threonine-protein kinase STK11 isoform X1 [K07298; EC 2.7.11.1]
